Coenzyme metabolism > chlorophyll metabolism > chlorophyll catabolism > chlorophyll b reductase complex > component NOL
Chenopodium quinoa, MapMan bin assignment (MapMan store resource 546)

Identifier: 7.13.2.4.2
Parent bin: Coenzyme metabolism > chlorophyll metabolism > chlorophyll catabolism > chlorophyll b reductase complex

Genes assigned to this bin (2):
- aur62014298-ra
- aur62042102-ra
